# Epithelial cell signaling in Helicobacter pylori infection - Odobenus rosmarus divergens (Pacific walrus)
KEGG pathway oro05120
Organism: Odobenus rosmarus divergens (Pacific walrus) (Eukaryotes > Animals > Mammals > Carnivora)
The steps and any description are KEGG's general ones. This genome's genes are matched to them by orthology.
Class: Human Diseases > Infectious disease: bacterial

Interactions and regulation (reference wiring, genes placed by orthology)
Key: -> activation, -| inhibition, => induced expression, =| repressed expression, --- binding, -+- dissociation, ..> indirect effect, -/- lost interaction, ... state change.
F11R group (F11R, JAM2, JAM3, IGSF5) --- TJP1
ADAM17 -> HBEGF
HBEGF -> EGFR
CXCL8 -> CXCR1/CXCR2
CXCR1/CXCR2 ..> ADAM10
ADAM10 -> HBEGF
CSK -| SRC/LYN
PAK1 -> MAP3K14
PAK1 ..> MAP2K4 (phosphorylation)
MAP3K14 -> the complex of CHUK + IKBKG + IKBKB (phosphorylation)
MAP2K4 -> MAPK10/MAPK8/MAPK9 (phosphorylation)
MAPK10/MAPK8/MAPK9 -> JUN
JUN => CXCL8; 101365347 [CXCL1_2_3]/101377249 [CXCL1_2_3]
CHUK phosphorylates NFKBIA
NFKBIA -+- NFKB1/RELA
NFKB1/RELA => CCL5; 101365347 [CXCL1_2_3]/101377249 [CXCL1_2_3]; CXCL8
IKBKB phosphorylates NFKBIA
MAPK13 group (MAPK13, MAPK14, MAPK11, MAPK12) => CXCL8; 101365347 [CXCL1_2_3]/101377249 [CXCL1_2_3]
PTPRZ1 ..> GIT1 (phosphorylation)
NOD1 ..> NFKB1/RELA
ATP6V1H group (ATP6V1H, ATP6V1A, ATP6V0D1, ATP6V0D2, ATP6V1B2, ATP6V1B1, ATP6V1C2, ATP6V1C1, ATP6V1D, ATP6V1E2, ATP6V1E1, ATP6V1F, ATP6V1G2, ATP6V1G3, ATP6V1G1, ATP6V0E2, ATP6V0E1, ATP6V0A1, TCIRG1, ATP6V0A4, ATP6V0A2, ATP6V0C, ATP6V0B, ATP6AP1, 101383455 [ATPeV1E], 101384010 [ATPeV1G], 101380850 [ATPeV0E], 101382467 [ATPeV0C]) is linked to H+ (relation type not given)

Genes
PLCG1 (101380728): 1-phosphatidylinositol 4,5-bisphosphate phosphodiesterase gamma-1 isoform X2 [K01116; EC 3.1.4.11]
ATP6V1H (101375398): V-type proton ATPase subunit H isoform X1 [K02144]
ATP6V1A (101365768): V-type proton ATPase catalytic subunit A [K02145; EC 7.1.2.2]
ATP6V0D1 (101363374): V-type proton ATPase subunit d 1 [K02146]
ATP6V0D2 (101374455): V-type proton ATPase subunit d 2 [K02146]
ATP6V1B2 (101379692): V-type proton ATPase subunit B, brain isoform [K02147]
ATP6V1B1 (101386479): V-type proton ATPase subunit B, kidney isoform isoform X1 [K02147]
ATP6V1C2 (101374595): V-type proton ATPase subunit C 2 isoform X1 [K02148]
ATP6V1C1 (101379625): V-type proton ATPase subunit C 1 isoform X1 [K02148]
ATP6V1D (101363014): V-type proton ATPase subunit D [K02149]
ATP6V1E2 (101363332): V-type proton ATPase subunit E 2 [K02150]
ATP6V1E1 (101370142): V-type proton ATPase subunit E 1 isoform X1 [K02150]
101383455: V-type proton ATPase subunit E 1-like isoform X1 [K02150]
ATP6V1F (101383372): V-type proton ATPase subunit F [K02151]
ATP6V1G2 (101366940): V-type proton ATPase subunit G 2 isoform X1 [K02152]
ATP6V1G3 (101382997): V-type proton ATPase subunit G 3 [K02152]
101384010: V-type proton ATPase subunit G 1-like isoform X1 [K02152]
ATP6V1G1 (101384685): V-type proton ATPase subunit G 1 [K02152]
ATP6V0E2 (101374243): V-type proton ATPase subunit e 2 [K02153]
ATP6V0E1 (101375691): V-type proton ATPase subunit e 1 [K02153]
101380850: V-type proton ATPase subunit e 1 [K02153]
ATP6V0A1 (101374534): V-type proton ATPase 116 kDa subunit a isoform 1 isoform X2 [K02154]
TCIRG1 (101376099): V-type proton ATPase 116 kDa subunit a isoform 3 [K02154]
ATP6V0A4 (101381351): V-type proton ATPase 116 kDa subunit a isoform 4 [K02154]
ATP6V0A2 (101382977): V-type proton ATPase 116 kDa subunit a isoform 2 [K02154]
ATP6V0C (101377607): V-type proton ATPase 16 kDa proteolipid subunit [K02155]
101382467: V-type H+-transporting ATPase 16kDa proteolipid subunit [K02155]
CASP3 (101371336): caspase-3 isoform X2 [K02187; EC 3.4.22.56]
NFKB1 (101371488): nuclear factor NF-kappa-B p105 subunit isoform X1 [K02580]
ATP6V0B (101365399): V-type proton ATPase 21 kDa proteolipid subunit isoform X1 [K03661]
ATP6AP1 (101382296): V-type proton ATPase subunit S1 [K03662]
CXCR1 (101386791): C-X-C chemokine receptor type 1 [K04175]
EGFR (101386858): epidermal growth factor receptor isoform X2 [K04361; EC 2.7.10.1]
101366544: LOW QUALITY PROTEIN: ras-related C3 botulinum toxin substrate 1-like [K04392]
RAC1 (101378519): ras-related C3 botulinum toxin substrate 1 isoform X1 [K04392]
CDC42 (101364638): cell division control protein 42 homolog isoform X1 [K04393]
PAK1 (101365642): serine/threonine-protein kinase PAK 1 [K04409; EC 2.7.11.1]
MAP2K4 (101386473): dual specificity mitogen-activated protein kinase kinase 4 isoform X2 [K04430; EC 2.7.12.2]
MAPK10 (101367488): mitogen-activated protein kinase 10 isoform X1 [K04440; EC 2.7.11.24]
MAPK8 (101374143): mitogen-activated protein kinase 8 isoform X3 [K04440; EC 2.7.11.24]
MAPK9 (101376185): mitogen-activated protein kinase 9 isoform X2 [K04440; EC 2.7.11.24]
MAPK13 (101377143): mitogen-activated protein kinase 13 isoform X1 [K04441; EC 2.7.11.24]
MAPK14 (101377430): mitogen-activated protein kinase 14 isoform X1 [K04441; EC 2.7.11.24]
MAPK11 (101382259): mitogen-activated protein kinase 11 isoform X1 [K04441; EC 2.7.11.24]
MAPK12 (101382558): mitogen-activated protein kinase 12 [K04441; EC 2.7.11.24]
JUN (101368207): transcription factor AP-1 isoform X1 [K04448]
MAP3K14 (101363246): mitogen-activated protein kinase kinase kinase 14 [K04466; EC 2.7.11.25]
CHUK (101364103): inhibitor of nuclear factor kappa-B kinase subunit alpha [K04467; EC 2.7.11.10]
NFKBIA (101384149): NF-kappa-B inhibitor alpha [K04734]
RELA (101381225): transcription factor p65 [K04735]
CXCR2 (101368927): C-X-C chemokine receptor type 2 [K05050]
MET (101365730): hepatocyte growth factor receptor [K05099; EC 2.7.10.1]
101365347: C-X-C motif chemokine 1/2/3 [K05505]
101377249: C-X-C motif chemokine 1/2/3 [K05505]
TJP1 (101378687): tight junction protein ZO-1 isoform X2 [K05701]
SRC (101368668): proto-oncogene tyrosine-protein kinase Src [K05704; EC 2.7.10.2]
CSK (101381681): tyrosine-protein kinase CSK [K05728; EC 2.7.10.4]
GIT1 (101371887): G protein-coupled receptor kinase interactor 1 [K05737]
LYN (101383639): tyrosine-protein kinase Lyn isoform X1 [K05854; EC 2.7.10.2]
PLCG2 (101378505): 1-phosphatidylinositol 4,5-bisphosphate phosphodiesterase gamma-2 [K05859; EC 3.1.4.11]
ADAM17 (101378266): disintegrin and metalloproteinase domain-containing protein 17 [K06059; EC 3.4.24.86]
F11R (101386305): junctional adhesion molecule A [K06089]
ADAM10 (101380324): disintegrin and metalloproteinase domain-containing protein 10 isoform X1 [K06704; EC 3.4.24.81]
JAM2 (101379768): junctional adhesion molecule B isoform X2 [K06735]
JAM3 (101381442): junctional adhesion molecule C [K06785]
IGSF5 (101379951): junctional adhesion molecule 4 [K06786]
IKBKB (101375346): inhibitor of nuclear factor kappa-B kinase subunit beta isoform X1 [K07209; EC 2.7.11.10]
IKBKG (101384959): NF-kappa-B essential modulator isoform X2 [K07210]
PTPN11 (101368461): tyrosine-protein phosphatase non-receptor type 11 [K07293; EC 3.1.3.48]
101374328: tyrosine-protein phosphatase non-receptor type 11-like [K07293; EC 3.1.3.48]
PTPRZ1 (101382539): receptor-type tyrosine-protein phosphatase zeta isoform X1 [K08114; EC 3.1.3.48]
HBEGF (101380289): heparin-binding EGF-like growth factor [K08523]
NOD1 (101381798): nucleotide-binding oligomerization domain-containing protein 1 [K08727]
CXCL8 (101365039): interleukin-8 [K10030]
CCL5 (101381338): LOW QUALITY PROTEIN: C-C motif chemokine 5 [K12499]
